FAD biosynthesis in Platysternon megacephalum

Class: Cofactor biosynthesis. Proteins placed by automatic annotation (unreviewed entries).

Sub-pathway: FAD from FMN
Step 1 of 1: FAD synthase (EC 2.7.7.2). Genes: DR999_PMT20512 (A0A4D9DL73)
  FMN + ATP + H(+) = FAD + diphosphate [RHEA:17237]
